EMBL GEMs Vibrio litoralis DSM 17657: Nitrogen metabolism
Organism: Vibrio litoralis DSM 17657
13 reactions and 16 genes.
The model file names no subsystems; reactions are grouped by the subsystem or pathway that their identifiers have in BiGG, VMH, KEGG or MetaCyc, so a group may be only a fragment of its pathway.

1. 4-(2-Aminoethyl)-1,2-benzenediol:oxygen oxidoreductase(deaminating)(flavin-containing), EC 1.4.99.4
   Dopamine + H2O + O2 → 3,4-Dihydroxyphenylacetaldehyde + Hydrogen peroxide + Ammonium  (periplasm)

2. Allantoinase, EC 3.5.2.5
   Allantoin + H2O → Allantoate + H+  (cytosol)
   Genes: WP_027695733.1

3. GLYCL 2, EC 2.1.2.10
   CO2 + 5,10-Methylenetetrahydrofolate + NADH + Ammonium → Glycine + NAD+ + 5,6,7,8-Tetrahydrofolate  (cytosol)
   Genes: WP_027696655.1

4. NADH:flavorubredoxin oxidoreductase, EC 1.7.1.14
   H+ + NADH + 2 Nitric oxide → H2O + Nitrous oxide + NAD+  (cytosol)
   Genes: WP_027696397.1 and WP_051241244.1

5. Nitrous oxide reductase (nadh), EC 1.7.99.6
   H+ + Nitrous oxide + NADH → H2O + NAD+ + Nitrogen  (cytosol)
   Genes: WP_027695225.1

6. Nitrate reductase (Ubiquinol-8)
   Ubiquinol-8 [cytosol] + Nitrate [periplasm] → Ubiquinone-8 [cytosol] + H2O [periplasm] + Nitrite [periplasm]
   Genes: WP_027696681.1 and WP_027696682.1 and WP_027696683.1

7. Nitrite Reductase (Ubiquinole-8, periplasm)
   3 Ubiquinol-8 [cytosol] + 2 H+ [periplasm] + Nitrite [periplasm] → 3 Ubiquinone-8 [cytosol] + 2 H2O [periplasm] + Ammonium [periplasm]
   Genes: WP_027697322.1 and WP_027697323.1 and WP_027697324.1 and WP_083962826.1

8. Nitrite Reductase (Menaquinole-8, periplasm)
   3 Menaquinol 8 [cytosol] + 2 H+ [periplasm] + Nitrite [periplasm] → 3 Menaquinone 8 [cytosol] + 2 H2O [periplasm] + Ammonium [periplasm]
   Genes: WP_027697322.1 and WP_027697323.1 and WP_027697324.1 and WP_083962826.1

9. Nitrate reductase (Menaquinol-8) (periplasm), EC 1.7.99.4
   Menaquinol 8 [cytosol] + Nitrate [periplasm] → Menaquinone 8 [cytosol] + H2O [periplasm] + Nitrite [periplasm]
   Genes: WP_027696681.1 and WP_027696682.1 and WP_027696683.1

10. Nitric oxide dioxygenase, EC 1.14.12.17
   NADH + 2 Nitric oxide + 2 O2 → H+ + NAD+ + 2 Nitrate  (cytosol)
   Genes: WP_027695398.1

11. Ferredoxin-nitrate reductase, EC 1.7.7.2
   2 H+ + Nitrate + 2 Reduced ferredoxin → H2O + Nitrite + 2 Oxidized ferredoxin  (cytosol)
   Genes: WP_027695646.1

12. Nitric oxide dioxygenase, EC 1.14.12.17
   NADPH + 2 Nitric oxide + 2 O2 → H+ + NADP+ + 2 Nitrate  (cytosol)
   Genes: WP_027695398.1

13. Ureidoglycolate hydrolase, EC 3.5.3.19
   2 H+ + H2O + (-)-Ureidoglycolate → CO2 + Glyoxylate + 2 Ammonium  (cytosol)
   Genes: WP_027695735.1 or WP_027697776.1